RNA processing > RNA modification > tRNA methylation > TRM7-TRM732/TRM734 tRNA cytidine/guanosine-methyltransferase complex > component TRM732
Secale cereale, MapMan bin assignment (PLAZA 5.0)

Identifier: 16.5.7.2.2
Parent bin: RNA processing > RNA modification > tRNA methylation > TRM7-TRM732/TRM734 tRNA cytidine/guanosine-methyltransferase complex

Genes assigned to this bin (1):
- GWHGASIY029954
